Organism: Larkinella rosea. Proteins placed by automatic annotation (unreviewed entries).

Member: UDP-N-acetylmuramate dehydrogenase (EC 1.3.1.98). Genes: murB (EHT25_12535, A0A3P1BT85)
  UDP-N-acetyl-alpha-D-muramate + NADP(+) = UDP-N-acetyl-3-O-(1-carboxyvinyl)-alpha-D-glucosamine + NADPH + H(+) [RHEA:12248]
Member: glutamate racemase (EC 5.1.1.3). Genes: murI (EHT25_29760, A0A3P1BE83)
  L-glutamate = D-glutamate [RHEA:12813]
Member: UDP-N-acetylmuramoyl-L-alanine--D-glutamate ligase (EC 6.3.2.9). Genes: murD (EHT25_27750, A0A3P1BCL4)
  UDP-N-acetyl-alpha-D-muramoyl-L-alanine + D-glutamate + ATP = UDP-N-acetyl-alpha-D-muramoyl-L-alanyl-D-glutamate + ADP + phosphate + H(+) [RHEA:16429]
Member: UDP-N-acetylglucosamine 1-carboxyvinyltransferase (EC 2.5.1.7). Genes: murA (EHT25_17915, A0A3P1BMN7)
  phosphoenolpyruvate + UDP-N-acetyl-alpha-D-glucosamine = UDP-N-acetyl-3-O-(1-carboxyvinyl)-alpha-D-glucosamine + phosphate [RHEA:18681]
Member: UDP-N-acetylmuramate--L-alanine ligase (EC 6.3.2.8). Genes: murC (EHT25_27765, A0A3P1BCZ7)
  UDP-N-acetyl-alpha-D-muramate + L-alanine + ATP = UDP-N-acetyl-alpha-D-muramoyl-L-alanine + ADP + phosphate + H(+) [RHEA:23372]
Member: UDP-N-acetylmuramoyl-L-alanyl-D-glutamate--2,6-diaminopimelate ligase (EC 6.3.2.13). Genes: murE (EHT25_28640, A0A3P1BEF9)
  UDP-N-acetyl-alpha-D-muramoyl-L-alanyl-D-glutamate + meso-2,6-diaminopimelate + ATP = UDP-N-acetyl-alpha-D-muramoyl-L-alanyl-gamma-D-glutamyl-meso-2,6-diaminopimelate + ADP + phosphate + H(+) [RHEA:23676]
Member: peptidoglycan glycosyltransferase (EC 2.4.99.28). Genes: mtgA (EHT25_25905, A0A3P1BGH2)
  [GlcNAc-(1->4)-Mur2Ac(oyl-L-Ala-gamma-D-Glu-L-Lys-D-Ala-D-Ala)](n)-di-trans,octa-cis-undecaprenyl diphosphate + beta-D-GlcNAc-(1->4)-Mur2Ac(oyl-L-Ala-gamma-D-Glu-L-Lys-D-Ala-D-Ala)-di-trans,octa-cis-undecaprenyl diphosphate = [GlcNAc-(1->4)-Mur2Ac(oyl-L-Ala-gamma-D-Glu-L-Lys-D-Ala-D-Ala)](n+1)-di-trans,octa-cis-undecaprenyl diphosphate + di-trans,octa-cis-undecaprenyl diphosphate + H(+) [RHEA:23708]
Member: UDP-N-acetylmuramoyl-tripeptide--D-alanyl-D-alanine ligase (EC 6.3.2.10). Genes: murF (EHT25_24840, A0A3P1BH17)
  D-alanyl-D-alanine + UDP-N-acetyl-alpha-D-muramoyl-L-alanyl-gamma-D-glutamyl-meso-2,6-diaminopimelate + ATP = UDP-N-acetyl-alpha-D-muramoyl-L-alanyl-gamma-D-glutamyl-meso-2,6-diaminopimeloyl-D-alanyl-D-alanine + ADP + phosphate + H(+) [RHEA:28374]
Member: phospho-N-acetylmuramoyl-pentapeptide-transferase (EC 2.7.8.13). Genes: mraY (EHT25_28645, A0A3P1BD47)
  UDP-N-acetyl-alpha-D-muramoyl-L-alanyl-gamma-D-glutamyl-meso-2,6-diaminopimeloyl-D-alanyl-D-alanine + di-trans,octa-cis-undecaprenyl phosphate = di-trans,octa-cis-undecaprenyl diphospho-N-acetyl-alpha-D-muramoyl-L-alanyl-D-glutamyl-meso-2,6-diaminopimeloyl-D-alanyl-D-alanine + UMP [RHEA:28386]
Member: undecaprenyldiphospho-muramoylpentapeptide beta-N-acetylglucosaminyltransferase (EC 2.4.1.227). Genes: murG (EHT25_27760, A0A3P1BCG3)
  di-trans,octa-cis-undecaprenyl diphospho-N-acetyl-alpha-D-muramoyl-L-alanyl-D-glutamyl-meso-2,6-diaminopimeloyl-D-alanyl-D-alanine + UDP-N-acetyl-alpha-D-glucosamine = di-trans,octa-cis-undecaprenyl diphospho-[N-acetyl-alpha-D-glucosaminyl-(1->4)]-N-acetyl-alpha-D-muramoyl-L-alanyl-D-glutamyl-meso-2,6-diaminopimeloyl-D-alanyl-D-alanine + UDP + H(+) [RHEA:31227]
Other members. Genes: EHT25_25560 (A0A3P1BG12), EHT25_05770 (A0A3P1C2J5)

Pathway: peptidoglycan biosynthesis (cell wall biogenesis) in Larkinella rosea.
